protein > aa activation > asparagine-tRNA ligase
Chlamydomonas reinhardtii, MapMan bin assignment (MapMan 3, JGI v5.5)

Identifier: 29.1.22
Parent bin: protein > aa activation

Genes assigned to this bin (1):
- CHLRE_03g193800v5 (uncharacterized protein)
